Organism: Gonapodya prolifera JEL478. Proteins placed by automatic annotation (unreviewed entries).

Other members. Genes: M427DRAFT_120722 (A0A139AR80)

Pathway: tetrahydrobiopterin biosynthesis (cofactor biosynthesis) in Gonapodya prolifera JEL478.
